A KEGG organism pathway
Organism: Rickettsia endosymbiont of Cimex lectularius (Prokaryotes > Bacteria > Alphaproteobacteria > Rickettsia)
Genes are placed on KEGG's reference pathway by orthology. The organism may not use every step.

Interactions and regulation (reference wiring, genes placed by orthology):
- Key: -> activation, -| inhibition, => induced expression, =| repressed expression, --- binding, -+- dissociation, ..> indirect effect, -/- lost interaction, ... state change.
- blaOXA -| beta-Lactam antibiotics
- beta-Lactam antibiotics -| LF884_04900 [mrcA]; mrdA; LF884_03930 [ftsI]; the complex of LF884_05655 [acrA] + LF884_00840 [tolC]
- beta-Lactam antibiotics -> LF884_01505 [ampG]/LF884_06320 [ampG] (indirect effect)

Genes:
- LF884_01505: MFS transporter [K08218]
- LF884_06320: MFS transporter [K08218]
- LF884_05655: efflux RND transporter periplasmic adaptor subunit [K03585]
- LF884_00840: TolC family protein [K12340]
- LF884_04900: penicillin-binding protein 1A [K05366; EC 2.4.99.28, 3.4.16.4]
- mrdA (LF884_04850): (GenBank) penicillin-binding protein 2 [K05515; EC 3.4.16.4]
- LF884_03930: penicillin-binding protein 2 [K03587; EC 3.4.16.4]
- blaOXA (LF884_04555): (GenBank) class D beta-lactamase [K17838; EC 3.5.2.6]

Name of this pathway: beta-Lactam resistance - Rickettsia endosymbiont of Cimex lectularius
KEGG pathway rex01501
Class: Human Diseases > Drug resistance: antimicrobial

The beta-lactam antibiotics are the most widely used group of antibiotics, which exert their effect by interfering with the structural crosslinking of peptidoglycans in bacterial cell walls. Over the past decades, a rapid increase in the number of beta-lactam-resistant clinical isolates is observed. Bacterial resistance to beta-lactam antibiotics can be achieved by any of the following strategies: producing inactivating enzymes called beta-lactamases, altering the beta-lactam targets of penicillin-binding proteins (PBPs), reducing transport of beta-lactams into the periplasmic space via changes in porins, and using the mechanisms for exclusion of beta-lactams by way of efflux pumps. Resistance may result from intrinsic properties of organisms, through gene mutations, and through plasmid- and transposon-specified genes.
